Propanoate metabolism in Bacteroides acidifaciens 1e8A
Subsystem of AGORA2 Bacteroides acidifaciens 1e8A, a genome-scale metabolic model of Bacteroides acidifaciens 1e8A, version 2.01. It holds 6 reactions and 10 genes.

reaction | equation | compartment | EC | gene rule | PMID
AACOAT: Acetoacetyl Coenzyme A:Acetate Coa-Transferase | Acetoacetate + ATP + CoA => Acetoacetyl-CoA + AMP + Diphosphate | cytosol | 6.2.1.16 | (VK10_RS03945 or VK10_RS20575 or VK10_RS27035 or VK10_RS03110) and unknown gene | -
MMM2r: Methylmalonyl-CoA mutase | Succinyl-CoA <=> (R)-methylmalonyl-CoA(5-) | cytosol | 5.4.99.2 | VK10_RS11205 or VK10_RS23235 | -
MME: methylmalonyl-CoA epimerase | (R)-methylmalonyl-CoA(5-) <=> (S)-methylmalonyl-CoA(5-) | cytosol | 5.1.99.1 | VK10_RS15770 | -
OBTFL: 2-Oxobutanoate formate lyase | 2-Oxobutanoate + CoA => Formate + Propanoyl-CoA | cytosol | 2.3.1.54 | VK10_RS08540 | -
PTA2: Phosphate acetyltransferase | phosphate + Propanoyl-CoA => CoA + Propanoyl phosphate | cytosol | 2.3.1.8 | VK10_RS20855 | -
PPAKr: Propionate kinase | ADP + Propanoyl phosphate <=> ATP + Propionate | cytosol | 2.7.2.1 | VK10_RS20850 | -

Genes: VK10_RS03945, VK10_RS20575, VK10_RS27035, VK10_RS03110, VK10_RS15770, VK10_RS11205, VK10_RS23235, VK10_RS08540, VK10_RS20850, VK10_RS20855